Sucrose metabolism in Rothia amarae

Class: Glycan biosynthesis. Proteins placed by automatic annotation (unreviewed entries).

Other members. Genes: IDM48_02960 (A0A7H2BL47), IDM48_02965 (A0A7H2BL48)
